UDP-alpha-D-glucuronate biosynthesis in Thalassobaculum litoreum DSM 18839

Class: Nucleotide-sugar biosynthesis. Proteins placed by automatic annotation (unreviewed entries).

Sub-pathway: UDP-alpha-D-glucuronate from UDP-alpha-D-glucose
Step 1 of 1: UDP-glucose 6-dehydrogenase (EC 1.1.1.22). Genes: SAMN05660686_00918 (A0A8G2BHN6), SAMN05660686_03565 (A0A8G2BK58)
  UDP-alpha-D-glucose + 2 NAD(+) + H2O = UDP-alpha-D-glucuronate + 2 NADH + 3 H(+) [RHEA:23596]
